Lipoprotein biosynthesis (signal peptide cleavage) in Micromonospora jinlongensis

Class: Protein modification. Proteins placed by automatic annotation (unreviewed entries).

Other members. Genes: lspA (HNR22_001492, A0A7Y9WZN8), lspA (HNR22_002113, A0A7Z0BD04)
